Organism: Jeotgalibaca porci. Proteins placed by automatic annotation (unreviewed entries).

Sub-pathway: AMP from ADP
Step 1 of 1: adenylate kinase (EC 2.7.4.3). Genes: adk (G7058_08580, A0A6G7WIN8)
  AMP + ATP = 2 ADP [RHEA:12973]

Sub-pathway: AMP from adenine
Step 1 of 1: adenine phosphoribosyltransferase (EC 2.4.2.7). Genes: apt (G7058_00515, A0A6G7WET0)
  AMP + diphosphate = 5-phospho-alpha-D-ribose 1-diphosphate + adenine [RHEA:16609]

Pathway: AMP biosynthesis via salvage pathway (purine metabolism) in Jeotgalibaca porci.
